3-deoxy-D-manno-octulosonate biosynthesis in Hydrocarboniclastica marina

Class: Carbohydrate biosynthesis. Proteins placed by automatic annotation (unreviewed entries).

Sub-pathway: 3-deoxy-D-manno-octulosonate from D-ribulose 5-phosphate
Step 2 of 3: 3-deoxy-8-phosphooctulonate synthase (EC 2.5.1.55). Genes: kdsA (soil367_10770, A0A4V1D8U2)
  D-arabinose 5-phosphate + phosphoenolpyruvate + H2O = 3-deoxy-alpha-D-manno-2-octulosonate-8-phosphate + phosphate [RHEA:14053]
